Organism: Penicillium oxalicum 114-2. Proteins placed by automatic annotation (unreviewed entries).

Sub-pathway: phenylpyruvate from prephenate
Step 1 of 1: prephenate dehydratase (EC 4.2.1.51). Genes: PDE_02301 (S8AN96)
  prephenate + H(+) = 3-phenylpyruvate + CO2 + H2O [RHEA:21648]

Pathway: L-phenylalanine biosynthesis (amino-acid biosynthesis) in Penicillium oxalicum 114-2.
